Pathway: Quorum sensing - Flavobacterium columnare
KEGG pathway fco02024
Organism: Flavobacterium columnare (Prokaryotes > Bacteria > Bacteroidota > Flavobacterium)
Genes are placed on KEGG's reference pathway by orthology. The organism may not use every step.
Class: Cellular Processes > Cellular community - prokaryotes

Genes
  FCOL_01050: anthranilate synthase component I [K01657; EC 4.1.3.27]
  FCOL_01045: anthranilate synthase component II [K01658; EC 4.1.3.27]
  FCOL_03435: proteptide peptidase M4 and M36 [K20274]
  FCOL_08860: hypothetical protein [K20276]
  FCOL_00285: long-chain-fatty-acid--CoA ligase [K01897; EC 6.2.1.3]
  FCOL_04775: riboflavin biosynthesis protein RibD [K11752; EC 3.5.4.26, 1.1.1.193]
  FCOL_07385: thiol-activated cytolysin [K11031]
  FCOL_13520: thiol-activated cytolysin [K11031]
  FCOL_02920: membrane protein insertase [K03217]
  FCOL_07620: peptidase S8 and S53 subtilisin kexin sedolisin [K14645; EC 3.4.21.-]
  FCOL_06825: bifunctional preprotein translocase subunit SecD/SecF [K12257]
  FCOL_10435: preprotein translocase, SecE subunit [K03073]
  FCOL_11670: preprotein translocase SecG subunit [K03075]
  secY (FCOL_10980): preprotein translocase subunit SecY [K03076]
  FCOL_00580: preprotein translocase subunit YajC [K03210]
  secA (FCOL_12165): preprotein translocase subunit SecA [K03070; EC 7.4.2.8]
  FCOL_12060: signal recognition particle-docking protein FtsY [K03110]
  FCOL_06000: signal recognition particle protein [K03106; EC 3.6.5.4]
